# Carbohydrate metabolism > sucrose metabolism > biosynthesis > sucrose-phosphate synthase

Organism: Fragaria vesca
Source: MapMan bin assignment (PLAZA 5.0)

Genes assigned to this bin (4):
- FvH4_1g02490
- FvH4_2g00340
- FvH4_2g28820
- FvH4_4g13520

Identifier: 3.1.2.7
Parent bin: Carbohydrate metabolism > sucrose metabolism > biosynthesis
